D-alanine biosynthesis in Parazoarcus communis

Class: Amino-acid biosynthesis. Proteins placed by automatic annotation (unreviewed entries).

Sub-pathway: D-alanine from L-alanine
Step 1 of 1: alanine racemase (EC 5.1.1.1). Genes: alr (CEW83_15860, A0A2U8GS46)
  L-alanine = D-alanine [RHEA:20249]
